MapMan bin: Protein homeostasis > autophagy > phagophore expansion > ATG8-binding cargo receptor activities
Species: Schrenkiella parvula
Database: MapMan bin assignment (PLAZA 5.0)
Identifier: 19.3.3.1
Parent bin: Protein homeostasis > autophagy > phagophore expansion
Child terms with annotated genes: Protein homeostasis > autophagy > phagophore expansion > ATG8-binding cargo receptor activities > cargo receptor protein (ATI1/2) (2); Protein homeostasis > autophagy > phagophore expansion > ATG8-binding cargo receptor activities > cargo receptor protein (NBR1) (1); Protein homeostasis > autophagy > phagophore expansion > ATG8-binding cargo receptor activities > cargo receptor protein (ATI3) (3); Protein homeostasis > autophagy > phagophore expansion > ATG8-binding cargo receptor activities > cargo receptor protein (PUX7/8/9/13) (6)

Protein homeostasis > autophagy > phagophore expansion > ATG8-binding cargo receptor activities > cargo receptor protein (ATI1/2) (2):
Sp4g28050, Sp6g00430

Protein homeostasis > autophagy > phagophore expansion > ATG8-binding cargo receptor activities > cargo receptor protein (NBR1) (1):
Sp7g22680

Protein homeostasis > autophagy > phagophore expansion > ATG8-binding cargo receptor activities > cargo receptor protein (ATI3) (3):
Sp1g15860, Sp4g13600, Sp5g28090

Protein homeostasis > autophagy > phagophore expansion > ATG8-binding cargo receptor activities > cargo receptor protein (PUX7/8/9/13) (6):
- Sp1g12920
- Sp6g00740
- Sp6g05690
- Sp7g12210
- Sp7g12240
- Sp7g12380
